Isopentenyl diphosphate biosynthesis via mevalonate pathway in Danionella cerebrum

Class: Isoprenoid biosynthesis. Proteins placed by automatic annotation (unreviewed entries).

Sub-pathway: isopentenyl diphosphate from (R)-mevalonate
Step 1 of 3: mevalonate kinase (EC 2.7.1.36). Genes: DNTS_008835 (A0A553MR32)
  (R)-mevalonate + ATP = (R)-5-phosphomevalonate + ADP + H(+) [RHEA:17065]
Step 2 of 3: phosphomevalonate kinase (EC 2.7.4.2). Genes: DNTS_006987 (A0A553P0P8)
  (R)-5-phosphomevalonate + ATP = (R)-5-diphosphomevalonate + ADP [RHEA:16341]
